Organism: Rattus norvegicus (translated from human by orthology)
Evidence: text mining, prediction, high-throughput screens or automatic expansion of pathway diagrams; not curated as such by hand

Text-mined or predicted regulation:
- Phosphorylation at Thr227 by A6JJR8 [KEA; PMID 17570479]

Target: G3bp2
Identifier: Q6AY21